EMBL GEMs Caldimicrobium thiodismutans TF1: Exchange and demand reactions
Organism: Caldimicrobium thiodismutans TF1
101 reactions.

Boundary reactions, extracellular space, both ways: (S)-Propane-1,2-diol; H2O; H+; 2-Phosphoglycolate; L-Leucine; Chloride; 4-Aminobutanoate; Acetaldehyde; Acetate; N-Acetylneuraminate; Phosphate; Ammonium; 2-Oxoglutarate; D-Alanine; L-Arginine; AMP; N-Acetyl-D-glucosamine(anhydrous)N-Acetylmuramic acid; D Arabinose; Fe3+; Ornithine; Arsenite; Arsenate; Potassium; L-Proline; Methanol; Butyrate (n-C4:0); Calcium; Chorismate; Magnesium; Mn2+; Co2+; Zinc; Succinate; Formate; CMP; CO2; Cu2+; O2; L-Glutamate; Deoxyribose; DTMP; Phosphoethanolamine KDO(2)-lipid (A); Ethanolamine; Ethanol; H2; Fe2+; Enterochelin; Fe-enterobactin; Fumarate; Sn-Glycero-3-phosphoethanolamine; D-Galactose; Reduced glutathione; D-Glucuronate; Beta-1,3/1,4-glucan (Barley, n=6, Glc beta1->3,4 Glc); Glycerol 3-phosphate; Glycine betaine; Glycerol; 4-Amino-4-deoxy-L-arabinose modified core oligosaccharide lipid A (G. metallireducens, variant 1); 4-Amino-4-deoxy-L-arabinose modified core oligosaccharide lipid A (G. metallireducens, variant 2); Guanine; Hydrogen sulfide; Protoheme; 4-Hydroxyphenylacetate; Indole 3 acetaldehyde; L-Isoleucine; KDO(2)-lipid IV(A); L-alanine-L-glutamate; D-Mannose 1-phosphate; Two linked disacharide pentapeptide murein units (uncrosslinked, middle of chain); Two disacharide linked murein units, pentapeptide crosslinked tetrapeptide (A2pm->D-ala) (middle of chain); Three disacharide linked murein units (pentapeptide crosslinked tetrapeptide (A2pm->D-ala) tetrapeptide corsslinked tetrapeptide (A2pm->D-ala)) (middle of chain); Two disacharide linked murein units, tetrapeptide corsslinked tetrapeptide (A2pm->D-ala) (middle of chain); Three disacharide linked murein units (tetrapeptide crosslinked tetrapeptide (A2pm->D-ala) & tetrapeptide corsslinked tetrapeptide (A2pm->D-ala)) (middle of chain); Two linked disacharide pentapeptide and tetrapeptide murein units (uncrosslinked, middle of chain); Two linked disacharide tetrapeptide murein units (uncrosslinked, middle of chain); Two linked disacharide tetrapeptide and tripeptide murein units (uncrosslinked, middle of chain); Two linked disacharide pentapeptide and tripeptide murein units (uncrosslinked, middle of chain); L-Methionine; Undecaprenyl-diphospho-N-acetylmuramoyl-(N-acetylglucosamine)-L-ala-D-glu-meso-2,6-diaminopimeloyl-D-ala-D-ala; Undecaprenyl diphosphate; Nitrogen; Nitrite; Nitrate; Nitric oxide; Phenylacetic acid; Propionate (n-C3:0); Pyruvate; Sulfate; L-Valine; Ribitol; Spermidine; Urea; Sulfite; Sulfur; Toluene; Thiosulfate; Undecaprenyl phosphate; Xanthosine.

Boundary reactions, cytosol, leaves the system: 4-Hydroxy-benzyl alcohol; 5'-deoxyribose; Siroheme.